(R,R)-butane-2,3-diol biosynthesis in Glarea lozoyensis ATCC 20868

Class: Polyol metabolism. Proteins placed by automatic annotation (unreviewed entries).

Sub-pathway: (R,R)-butane-2,3-diol from pyruvate
Step 2 of 3: acetolactate decarboxylase (EC 4.1.1.5). Genes: GLAREA_09400 (S3CRL0)
  (2S)-2-acetolactate + H(+) = (R)-acetoin + CO2 [RHEA:21580]
